Vibrio cholerae infection - Aeromonas bestiarum
KEGG pathway abes05110
Organism: Aeromonas bestiarum (Prokaryotes > Bacteria > other Gammaproteobacteria > Aeromonas)
Derived from the reference map by orthology, which does not show that the pathway is active here.
Class: Human Diseases > Infectious disease: bacterial

[Interactions and regulation (reference wiring, genes placed by orthology)]
* ahh1 activates Cl- by phosphorylation.

[Genes]
* IU367_17485: M4 family metallopeptidase [K08604; EC 3.4.24.25]
* ahh1 (IU367_14400): hemolysin Ahh1 [K10948]
* rtxA (IU367_15180): MARTX multifunctional-autoprocessing repeats-in-toxin holotoxin RtxA [K10953]
* gbpA (IU367_18685): N-acetylglucosamine-binding protein A [K21712]
